One subsystem of EMBL GEMs Alteribacillus persepolensis DSM 21632, a genome-scale metabolic model of Alteribacillus persepolensis DSM 21632: 14 reactions and 15 genes.
The model file names no subsystems; reactions are grouped by the subsystem or pathway that their identifiers have in BiGG, VMH, KEGG or MetaCyc, so a group may be only a fragment of its pathway.

1. Alanyl aminopeptidase (cys-gly), EC 3.4.13.18
   Cys-Gly + H2O => L-Cysteine + Glycine  (cytosol)
   Genes: WP_091271549.1

2. Cysteine synthase  Thiosulfate, EC 2.5.1.47, 2.5.1.49, 4.2.99.8
   O-Acetyl-L-serine + Reduced thioredoxin + Thiosulfate <=> Acetate + L-Cysteine + H+ + Sulfite + Oxidized thioredoxin  (cytosol)
   Genes: WP_091275482.1

3. Cysteine Desulfhydrase, EC 4.4.1.8
   L-Cysteine + H2O => Hydrogen sulfide + Ammonium + Pyruvate  (cytosol)
   Genes: WP_091273772.1

4. Cysteine synthase, EC 2.5.1.65
   O-Acetyl-L-serine + Hydrogen sulfide => Acetate + L-Cysteine + H+  (cytosol)
   Genes: WP_091272344.1 or WP_091273020.1

5. Cysteine desulfurase
   L-Cysteine => L-Alanine + Sulfur  (cytosol)
   Genes: WP_091271549.1

6. Cysteine transaminase, EC 2.6.1.3
   2-Oxoglutarate + L-Cysteine <=> L-Glutamate + Mercaptopyruvate  (cytosol)
   Genes: WP_091272275.1

7. Cysteine synthase, EC 2.5.1.47, 2.5.1.65
   O-Acetyl-L-serine + Hydrogen sulfide => Acetate + L-Cysteine  (cytosol)
   Genes: WP_091275482.1

8. Sulfate adenyltransferase, EC 2.7.7.4
   ATP + GTP + H2O + Sulfate => Adenosine 5'-phosphosulfate + GDP + Phosphate + Diphosphate  (cytosol)
   Genes: WP_091275151.1

9. Adenylyl-sulfate kinase, EC 2.7.1.25
   Adenosine 5'-phosphosulfate + ATP => ADP + H+ + 3'-Phosphoadenylyl sulfate  (cytosol)
   Genes: WP_091272195.1

10. Phosphoadenylyl-sulfate reductase (thioredoxin), EC 1.8.4.8
   3'-Phosphoadenylyl sulfate + Reduced thioredoxin => 2 H+ + Adenosine 3',5'-bisphosphate + Sulfite + Oxidized thioredoxin  (cytosol)
   Genes: WP_091271977.1 or WP_091272192.1

11. 3',5'-bisphosphate nucleotidase, EC 3.1.3.7
   H2O + Adenosine 3',5'-bisphosphate => AMP + Phosphate  (cytosol)
   Genes: WP_091271724.1

12. Serine O-acetyltransferase, EC 2.3.1.30
   Acetyl-CoA + L-Serine <=> O-Acetyl-L-serine + CoA  (cytosol)
   Genes: WP_091273530.1 or WP_091275111.1

13. O-acetyl-L-serine sulfhydrylase, EC 2.5.1.47
   O-Acetyl-L-serine + Thiosulfate => Acetate + S-Sulfo-L-cysteine  (cytosol)
   Genes: WP_091270376.1 or WP_091270946.1 or WP_091275482.1

14. S-sulfo-L-cysteine sulfite lyase
   2 Reduced glutathione + S-Sulfo-L-cysteine => L-Cysteine + Oxidized glutathione + H+ + Sulfite  (cytosol)

Subsystem: Cysteine Metabolism